Organism: Pseudomonas brassicacearum. Proteins placed by automatic annotation (unreviewed entries).

Sub-pathway: iminoaspartate from L-aspartate (oxidase route)
Step 1 of 1: L-aspartate oxidase (EC 1.4.3.16). Genes: BK659_24215 (A0A423GVK9), BK660_13985 (A0A423I432)
  L-aspartate + O2 = iminosuccinate + H2O2 [RHEA:25876]

Sub-pathway: nicotinate D-ribonucleotide from nicotinate
Step 1 of 1: nicotinate phosphoribosyltransferase (EC 6.3.4.21). Genes: pncB (BK659_03485, A0A423HBH2), pncB (BK660_25805, A0A423HST0)
  5-phospho-alpha-D-ribose 1-diphosphate + nicotinate + ATP + H2O = nicotinate beta-D-ribonucleotide + ADP + phosphate + diphosphate [RHEA:36163]

Sub-pathway: quinolinate from L-kynurenine
Step 2 of 3: kynureninase (EC 3.7.1.3). Genes: kynU (BK659_05560, A0A423HAI6)
  3-hydroxy-L-kynurenine + H2O = 3-hydroxyanthranilate + L-alanine + H(+) [RHEA:25143]
  L-kynurenine + H2O = anthranilate + L-alanine + H(+) [RHEA:16813]

Sub-pathway: quinolinate from iminoaspartate
Step 1 of 1: quinolinate synthase (EC 2.5.1.72). Genes: nadA (BK659_19135, A0A423H2G5), nadA (BK660_08215, A0A423ICM1)
  iminosuccinate + dihydroxyacetone phosphate = quinolinate + phosphate + 2 H2O + H(+) [RHEA:25888]

Sub-pathway: nicotinate D-ribonucleotide from quinolinate
Step 1 of 1: nicotinate-nucleotide diphosphorylase (carboxylating) (EC 2.4.2.19). Genes: BK659_05955 (A0A423HAQ0)
  nicotinate beta-D-ribonucleotide + CO2 + diphosphate = quinolinate + 5-phospho-alpha-D-ribose 1-diphosphate + 2 H(+) [RHEA:12733]

Sub-pathway: deamido-NAD(+) from nicotinate D-ribonucleotide
Step 1 of 1: nicotinate-nucleotide adenylyltransferase (EC 2.7.7.18). Genes: nadD (BK659_02025, A0A423HCV0), nadD (BK660_11205, A0A423I6R1)
  nicotinate beta-D-ribonucleotide + ATP + H(+) = deamido-NAD(+) + diphosphate [RHEA:22860]

Sub-pathway: NAD(+) from deamido-NAD(+) (ammonia route)
Step 1 of 1: NAD(+) synthase (EC 6.3.1.5). Genes: nadE (BK659_03490, A0A423HBN5), nadE (BK660_25800, A0A423HSS9)
  deamido-NAD(+) + NH4(+) + ATP = AMP + diphosphate + NAD(+) + H(+) [RHEA:21188]

Not placed at a step:
Other members. Genes: BK660_22190 (A0A423HXP9)

Pathway: NAD(+) biosynthesis (cofactor biosynthesis) in Pseudomonas brassicacearum.
